MapMan bin: Lipid metabolism > phytosterol biosynthesis > plant sterol pathway > delta7-sterol C-5 desaturase
Species: Lolium perenne
Database: MapMan bin assignment (PLAZA 5.0)
Identifier: 5.5.1.5
Parent bin: Lipid metabolism > phytosterol biosynthesis > plant sterol pathway

Genes assigned to this bin (3):
- V3.Lp_chr3_0G3032
- V3.Lp_chr3_0G4762
- V3.Lp_chr3_0G4836
